Organism: Ammonifex degensii KC4. Proteins placed by automatic annotation (unreviewed entries).

Sub-pathway: ppGpp from GTP
Step 1 of 2: GTP diphosphokinase (EC 2.7.6.5). Genes: Adeg_0379 (C9RBA6)
  GTP + ATP = guanosine 3'-diphosphate 5'-triphosphate + AMP [RHEA:22088]

Pathway: ppGpp biosynthesis (purine metabolism) in Ammonifex degensii KC4.
